A KEGG organism pathway
Organism: Paenibacillus graminis (Prokaryotes > Bacteria > Bacilli > Paenibacillus)
Genes are placed on KEGG's reference pathway by orthology. The organism may not use every step.

[Reaction sequence 1]
1. L-Glutamate => N-Acetyl-L-glutamate. Acetyl-CoA + L-Glutamate <=> CoA + N-Acetyl-L-glutamate (R00259, EC 2.3.1.1). Catalysed by amino-acid N-acetyltransferase: PGRAT_25130; glutamate N-acetyltransferase / amino-acid N-acetyltransferase: PGRAT_29865; N-acetylglutamate synthase: PGRAT_02575.
2. N-Acetyl-L-glutamate => N-Acetyl-L-glutamate 5-phosphate. ATP + N-Acetyl-L-glutamate <=> ADP + N-Acetyl-L-glutamate 5-phosphate (R02649, EC 2.7.2.8). Catalysed by acetylglutamate kinase: PGRAT_29860.
3. N-Acetyl-L-glutamate 5-phosphate => N-Acetyl-L-glutamate 5-semialdehyde. N-Acetyl-L-glutamate 5-semialdehyde + Orthophosphate + NADP+ <=> N-Acetyl-L-glutamate 5-phosphate + NADPH + H+ (R03443, EC 1.2.1.38). Catalysed by N-acetyl-gamma-glutamyl-phosphate reductase: argC (PGRAT_29870).
4. N-Acetyl-L-glutamate 5-semialdehyde => N-Acetylornithine. N-Acetylornithine + 2-Oxoglutarate <=> N-Acetyl-L-glutamate 5-semialdehyde + L-Glutamate (R02283, EC 2.6.1.11). Catalysed by acetylornithine/N-succinyldiaminopimelate aminotransferase: PGRAT_29855.
5. N-Acetylornithine <=> L-Ornithine. N-Acetylornithine + L-Glutamate <=> L-Ornithine + N-Acetyl-L-glutamate (R02282, EC 2.3.1.35). Catalysed by glutamate N-acetyltransferase / amino-acid N-acetyltransferase: PGRAT_29865.

[Reaction sequence 2]
1. Carbamoyl phosphate + L-Ornithine => L-Citrulline. Carbamoyl phosphate + L-Ornithine <=> Orthophosphate + L-Citrulline (R01398, EC 2.1.3.3). Catalysed by ornithine carbamoyltransferase: PGRAT_29850.
2. L-Citrulline + L-Aspartate => N-(L-Arginino)succinate. ATP + L-Citrulline + L-Aspartate <=> AMP + Diphosphate + N-(L-Arginino)succinate (R01954, EC 6.3.4.5). Catalysed by argininosuccinate synthase: PGRAT_29845.
3. N-(L-Arginino)succinate => L-Arginine + Fumarate. N-(L-Arginino)succinate <=> Fumarate + L-Arginine (R01086, EC 4.3.2.1). Catalysed by argininosuccinate lyase: PGRAT_29840.

[Reaction sequence 3 (genes listed for only part of it)]
1. Ammonia => L-Glutamine. ATP + L-Glutamate + Ammonia <=> ADP + Orthophosphate + L-Glutamine (R00253, EC 6.3.1.2). Catalysed by glutamine synthetase: PGRAT_10000, PGRAT_17560.
2. L-Glutamine => Carbamoyl phosphate. 2 ATP + L-Glutamine + HCO3- + H2O <=> 2 ADP + Orthophosphate + L-Glutamate + Carbamoyl phosphate (R00575, EC 6.3.5.5). Catalysed by carbamoyl-phosphate synthase large subunit: PGRAT_24415.
3. Carbamoyl phosphate => L-Citrulline. Reaction R01398 (PGRAT_29850), as in step 1 of reaction sequence 2.
4. L-Citrulline => N-(L-Arginino)succinate. Reaction R01954 (PGRAT_29845), as in step 2 of reaction sequence 2.
5. N-(L-Arginino)succinate => L-Arginine. Reaction R01086 (PGRAT_29840), as in step 3 of reaction sequence 2.
6. L-Arginine => CO2 + Ammonia. Reaction R13308. No gene is listed for this step.

[Further reactions]
- L-Arginine => L-Ornithine + Urea. L-Arginine + H2O <=> L-Ornithine + Urea (R00551, EC 3.5.3.1). Catalysed by arginase: PGRAT_19595.
- L-Glutamate <=> Ammonia. L-Glutamate + NADP+ + H2O <=> 2-Oxoglutarate + Ammonia + NADPH + H+ (R00248, EC 1.4.1.4). Catalysed by glutamate dehydrogenase (NADP+): PGRAT_14350.
- L-Glutamine => Ammonia. L-Glutamine + H2O <=> L-Glutamate + Ammonia (R00256, EC 3.5.1.2, 6.3.5.5). Catalysed by carbamoyl-phosphate synthase large subunit: PGRAT_24415; phosphoribosylformylglycinamidine synthase subunit PurQ / glutaminase: PGRAT_03775.

The pathway described above: Arginine biosynthesis - Paenibacillus graminis
KEGG pathway pgm00220
Class: Metabolism > Amino acid metabolism

[Modules complete in this genome]
- Ornithine biosynthesis, glutamate => ornithine (M00028)
- Arginine biosynthesis, ornithine => arginine (M00844)
